Siroheme biosynthesis in Gemmatirosa kalamazoonensis

Class: Porphyrin-containing compound metabolism. Proteins placed by automatic annotation (unreviewed entries).

Sub-pathway: sirohydrochlorin from precorrin-2
Step 1 of 1: precorrin-2 dehydrogenase (EC 1.3.1.76). Genes: J421_1103 (W0RE83)
  precorrin-2 + NAD(+) = sirohydrochlorin + NADH + 2 H(+) [RHEA:15613]
